One subsystem of 2480810.8 (emmamglass/ProbioticsAndWomensHealth), a genome-scale metabolic model of Pseudoxanthomonas winnipegensis: 4 reactions and 2 genes.
The model file names no subsystems; reactions are grouped by the subsystem or pathway that their identifiers have in BiGG, VMH, KEGG or MetaCyc, so a group may be only a fragment of its pathway.
The model names genes by KEGG entries, such as hhy:Halhy_6584. These are probably homologs, not this organism's own genes.

1. 5alpha-cholest-7-en-3beta-ol, NAD(P)H:oxygen 5-oxidoreductase, EC 1.14.21.6
   Episterol + NADP <=> 5-Dehydroepisterol + NADPH + H+  (cytosol)
   Genes: hhy:Halhy_6584 or hch:HCH_01597

2. R07491, EC 1.14.21.6, 1.3.3.-
   Episterol <=> 2 H+ + 5-Dehydroepisterol  (cytosol)
   Genes: hhy:Halhy_6584 or hch:HCH_01597

3. rxn07317, EC 1.14.21.6
   delta7-Avenasterol <=> 5-Dehydroavenasterol + 2 H+  (cytosol)
   Genes: hhy:Halhy_6584 or hch:HCH_01597

4. Delta7-Sterol-C5(6)-Desaturase, EC 1.14.21.6
   Lathosterol + NADPH + O2 + H+ => Provitamin D3 + 2 H2O + NADP  (cytosol)
   Genes: hhy:Halhy_6584 or hch:HCH_01597

Genes: hhy:Halhy_6584, hch:HCH_01597

Subsystem: Steroid biosynthesis